A KEGG organism pathway
Organism: Ancylobacter sp. TS-1 (Prokaryotes > Bacteria > Alphaproteobacteria > Ancylobacter)
Genes are placed on KEGG's reference pathway by orthology. The organism may not use every step.

## Reactions
Daidzin => Daidzein. Daidzin + H2O <=> Daidzein + beta-D-Glucose (R13051, EC 3.2.1.21). Catalysed by beta-glucosidase: GBB76_17765.
Genistin => Genistein. Genistin + H2O <=> Genistein + beta-D-Glucose (R13052, EC 3.2.1.21). Catalysed by beta-glucosidase: GBB76_17765.
Isoquercitrin => Quercetin. Isoquercitrin + H2O <=> Quercetin + beta-D-Glucose (R13065, EC 3.2.1.21). Catalysed by beta-glucosidase: GBB76_17765.
Naringenin 7-O-beta-D-glucoside => Naringenin. Naringenin 7-O-beta-D-glucoside + H2O <=> Naringenin + beta-D-Glucose (R13081, EC 3.2.1.21). Catalysed by beta-glucosidase: GBB76_17765.

Name of this pathway: Degradation of flavonoids - Ancylobacter sp. TS-1
KEGG pathway anc00946
Class: Metabolism > Biosynthesis of other secondary metabolites
